Alanine, aspartate and glutamate metabolism in unclassified Ruminococcaceae (metagenomic species pangenome msp_0462)
Subsystem of Gut microbiome atlas model msp_0462, a genome-scale metabolic model of unclassified Ruminococcaceae (metagenomic species pangenome msp_0462). It holds 15 reactions.
The model file names no subsystems; reactions are grouped by the subsystem or pathway that their identifiers have in BiGG, VMH, KEGG or MetaCyc, so a group may be only a fragment of its pathway.

1. 2-Oxoglutaramate amidohydrolase (rxn00200), EC 3.5.1.3
   H2O + 2-Oxoglutaramate → NH3 + 2-Oxoglutarate  (cytosol)

2. L-Glutamate:NADP+ oxidoreductase (transaminating) (rxn00085), EC 1.4.1.13
   NADPH + 2-Oxoglutarate + L-Glutamine + H+ → NADP + 2 L-Glutamate  (cytosol)

3. L-Glutamate:ammonia ligase (ADP-forming) (rxn00187), EC 6.3.1.2
   ATP + NH3 + L-Glutamate → ADP + Phosphate + L-Glutamine + H+  (cytosol)

4. L-Glutamine amidohydrolase (rxn00189), EC 3.5.1.2, 3.5.1.38, 6.3.5.5
   H2O + L-Glutamine → NH3 + L-Glutamate  (cytosol)

5. L-Aspartate:2-oxoglutarate aminotransferase (rxn00260), EC 2.6.1.1
   2-Oxoglutarate + L-Aspartate ⇌ L-Glutamate + Oxaloacetate  (cytosol)

6. 4-Aminobutanoate:2-oxoglutarate aminotransferase (rxn01204), EC 2.6.1.19
   2-Oxoglutarate + GABA ⇌ L-Glutamate + 4-Oxobutanoate  (cytosol)

7. L-aspartate:L-glutamine amido-ligase (AMP-forming) (rxn00416), EC 6.3.5.4
   H2O + ATP + L-Aspartate + L-Glutamine → PPi + AMP + L-Glutamate + L-Asparagine  (cytosol)

8. L-Asparagine amidohydrolase (rxn00342), EC 3.5.1.1, 3.5.1.38
   H2O + L-Asparagine → NH3 + L-Aspartate  (cytosol)

9. L-Aspartate ammonia-lyase (rxn00347), EC 3.5.1.38, 4.3.1.1
   L-Aspartate → NH3 + Fumarate  (cytosol)

10. L-Aspartate racemase (rxn00348), EC 5.1.1.13
   L-Aspartate ⇌ D-Aspartate  (cytosol)

11. L-Glutamine:D-fructose-6-phosphate aminotransferase (hexose (rxn00555), EC 2.6.1.16
   L-Glutamine + D-fructose-6-phosphate → L-Glutamate + D-Glucosamine phosphate  (cytosol)

12. L-Glutamate:NADP+ oxidoreductase (deaminating) (rxn00184), EC 1.4.1.3, 1.4.1.4
   NADPH + NH3 + 2-Oxoglutarate + H+ → H2O + NADP + L-Glutamate  (cytosol)

13. 2-Oxosuccinamate amidohydrolase (rxn00254), EC 3.5.1.3
   H2O + 2-Oxosuccinamate → NH3 + Oxaloacetate  (cytosol)

14. L-Alanine:NAD+ oxidoreductase (deaminating) (rxn00278), EC 1.4.1.1
   NADH + NH3 + Pyruvate + H+ → H2O + NAD + L-Alanine  (cytosol)

15. N-(L-Argininosuccinate) arginie-lyase (rxn00802), EC 4.3.2.1
   L-Argininosuccinate → L-Arginine + Fumarate  (cytosol)